# Solute transport > primary active transport > V-type ATPase complex > peripheral V1 subcomplex > subunit C

Organism: Zostera marina
Source: MapMan bin assignment (PLAZA 5.0)

Genes assigned to this bin (2):
- Zosma01g05370
- Zosma04g23270

Identifier: 24.1.1.2.3
Parent bin: Solute transport > primary active transport > V-type ATPase complex > peripheral V1 subcomplex
